Caffeine metabolism - Electrophorus electricus (electric eel)
KEGG pathway eee00232
Organism: Electrophorus electricus (electric eel) (Eukaryotes > Animals > Fishes > Gymnotiformes)
The steps and any description are KEGG's general ones. This genome's genes are matched to them by orthology.
Class: Metabolism > Biosynthesis of other secondary metabolites

Reactions:
- 1-Methylxanthine => 1-Methyluric acid. 1-Methylxanthine + H2O + Oxygen <=> 1-Methyluric acid + Hydrogen peroxide (R07942, EC 1.17.3.2). Catalysed by xanthine dehydrogenase/oxidase: xdh (113583665).
- 1,3,7-Trimethyluric acid => 3,6,8-Trimethylallantoin. 1,3,7-Trimethyluric acid + Oxygen + 2 H2O <=> 3,6,8-Trimethylallantoin + CO2 + Hydrogen peroxide (R07981, EC 1.7.3.3). Catalysed by urate oxidase: uox (113581895).
- 1,7-Dimethylxanthine <=> 5-Acetylamino-6-formylamino-3-methyluracil (R07940, EC 2.3.1.5). Catalysed by arylamine N-acetyltransferase: 113576704, 113576721, 113576722.
- 1,7-Dimethylxanthine => 1,7-Dimethyluric acid. 1,7-Dimethylxanthine + Oxygen + H2O <=> 1,7-Dimethyluric acid + Hydrogen peroxide (R07977, EC 1.17.3.2). Catalysed by xanthine dehydrogenase/oxidase: xdh.
- Theobromine => 3,7-Dimethyluric acid. Theobromine + H2O + Oxygen <=> 3,7-Dimethyluric acid + Hydrogen peroxide (R07978, EC 1.17.3.2). Catalysed by xanthine dehydrogenase/oxidase: xdh.
- 7-Methylxanthine => 7-Methyluric acid. 7-Methylxanthine + Oxygen + H2O <=> 7-Methyluric acid + Hydrogen peroxide (R07979, EC 1.17.3.2). Catalysed by xanthine dehydrogenase/oxidase: xdh.
